UDP-N-acetyl-alpha-D-glucosamine biosynthesis in Streptomyces smaragdinus

Class: Nucleotide-sugar biosynthesis. Proteins placed by automatic annotation (unreviewed entries).

Sub-pathway: UDP-N-acetyl-alpha-D-glucosamine from N-acetyl-alpha-D-glucosamine 1-phosphate
Step 1 of 1: UDP-N-acetylglucosamine diphosphorylase (EC 2.7.7.23); glucosamine-1-phosphate N-acetyltransferase (EC 2.3.1.157). Genes: glmU_2 (SRB5_67590, A0A7K0CSZ0)
  N-acetyl-alpha-D-glucosamine 1-phosphate + UTP + H(+) = UDP-N-acetyl-alpha-D-glucosamine + diphosphate [RHEA:13509]
  alpha-D-glucosamine 1-phosphate + acetyl-CoA = N-acetyl-alpha-D-glucosamine 1-phosphate + CoA + H(+) [RHEA:13725]
